MapMan bin: DNA damage response > base excision repair (BER) > apurinic/apyrimidinic (AP) endonuclease activities > AP-endonuclease (APE2)
Species: Spirodela polyrhiza
Database: MapMan bin assignment (MapMan store resource 545)
Identifier: 14.5.10.2
Parent bin: DNA damage response > base excision repair (BER) > apurinic/apyrimidinic (AP) endonuclease activities

Genes assigned to this bin (1):
- spipo11g0042600
